Degradation of AXIN

Organism: Drosophila melanogaster
Source: Reactome R-DME-4641257; GO: positive regulation of canonical Wnt signaling pathway (GO:0090263)

Inferred computationally, by protein orthology, from the curated human pathway; names of forms and residue numbers follow that pathway's proteins.

Part of: TCF dependent signaling in response to WNT

Evidence (PubMed): 22363759, 20858899, 21478859, 21799911, 14551908

Steps in order:

Step 1. Tankyrase binds AXIN
Axn + TNKS1/2 => AXIN:TNKS
Location: cytosol
Where:
  TNKS1/2 = any of TNKS2, TNKS
  AXIN:TNKS = complex of Axn, TNKS1/2
Evidence (PubMed): 19759537, 22440753, 19125156
Followed by: step 2

Step 2. Tankyrase ADP-ribosylates AXIN
AXIN:TNKS + NAD => NAM + RibC-AXIN:TNKS
Location: cytosol
Enzyme or catalyst: AXIN:TNKS, NAD+ poly-ADP-ribosyltransferase activity (active unit: TNKS1/2) (EC 2.4.2.30)
Where:
  NAM = nicotinamide
  RibC-AXIN:TNKS = complex of phospho-Axn {adenosine diphosphoribosyl (ADP-ribosyl) modified residue}, TNKS1/2
Evidence (PubMed): 21478859, 19759537, 21799911, 23144924, 16884355, 22440753
Followed by: step 3

Step 3. RNF146 binds RibC-AXIN:TNKS complex
RNF146 + RibC-AXIN:TNKS => RibC-AXIN:TNKS:RNF146
Location: cytosol
Where:
  RibC-AXIN:TNKS:RNF146 = complex of RNF146, RibC-AXIN:TNKS
Evidence (PubMed): 21478859, 21799911
Followed by: step 4

Step 4. RNF146 ubiquitinates ADP-ribosylated AXIN
ubiquitin + RibC-AXIN:TNKS:RNF146 => Ub-RibC-AXIN:TNKS:RNF146
Location: cytosol
Enzyme or catalyst: RibC-AXIN:TNKS:RNF146, ubiquitin protein ligase activity (active unit: RNF146) (EC 2.3.2.-)
Where:
  ubiquitin = any of UBI-P63E 12 (RpL40), Ubi-p5E(1-76), UBI-P63E 1, UBI-P63E 2, UBI-P63E 3, UBI-P63E 11 (RpS27A), RpS27A(77-152)
  Ub-RibC-AXIN:TNKS:RNF146 = complex of RNF146, phospho-Axn {adenosine diphosphoribosyl (ADP-ribosyl) modified residue, ubiquitinylated lysine}, TNKS1/2
Evidence (PubMed): 21478859, 21799911
Followed by: step 5

Step 5. Ub-RibC-AXIN is degraded by the proteasome
Ub-RibC-AXIN:TNKS:RNF146 => ubiquitin + RNF146 + TNKS1/2
Location: cytosol
Enzyme or catalyst: 26S proteasome, endopeptidase activity
Where:
  26S proteasome = complex of 19S regulatory particle, 20S core particle
  19S regulatory particle = complex of 19S RP base, 19S RP lid
  19S RP base = complex of PSMC3:PSMC6, PSMC4:PSMC5, Rpn2, Rpn13, PSMC2:PSMC1:PSMD2
  PSMC3:PSMC6 = complex of Rpt5, Rpt4
  PSMC4:PSMC5 = complex of Rpt3, PSMC5 (Rpt6)
  PSMC2:PSMC1:PSMD2 = complex of Rpn1, PSMC2:PSMC1
  PSMC2:PSMC1 = complex of PSMC1 (Rpt2), Rpt1
  19S RP lid = complex of Rpn12, 19S RP lid particle 2
  19S RP lid particle 2 = complex of 19S RP Lid Module 1, 19S RP lid particle 3
  19S RP Lid Module 1 = complex of PSMD7:PSMD12:PSMD13:PSMD14, Rpn6
  PSMD7:PSMD12:PSMD13:PSMD14 = complex of Rpn8, Rpn5, PSMD14 (Rpn11), Rpn9
  19S RP lid particle 3 = complex of Rpn3, Rpn7, Ghost homologue of SEM1
  20S core particle = complex of 2 20S CP inner ring, 2 20S CP outer ring
  20S CP inner ring = complex of Prosbeta3, Prosbeta7(46-264), Prosbeta1(35-239), Prosbeta2(44-277), Prosbeta5(60-263), Ghost homologue of PSMB1, Prosbeta4
  20S CP outer ring = complex of Prosalpha7, Prosalpha1, Prosalpha2, Prosalpha6, Prosalpha3, Prosalpha5, Homologues of PSMA7
  Homologues of PSMA7 = any of Prosalpha4, Prosalpha4T1, Prosalpha4T2
Evidence (PubMed): 21478859, 19759537, 21799911

Step 6. SMURF2 binds AXIN
Axn + Smurf(1-748) => AXIN:SMURF2
Location: cytosol
Where:
  AXIN:SMURF2 = complex of Axn, Smurf(1-748)
Evidence (PubMed): 20858899
Followed by: step 7

Step 7. AXIN is ubiquitinated by SMURF2
ubiquitin + AXIN:SMURF2 => ub-AXIN:SMURF2
Location: cytosol
Enzyme or catalyst: AXIN:SMURF2, ubiquitin protein ligase activity (active unit: Smurf(1-748)) (EC 2.3.2.-)
Where:
  ub-AXIN:SMURF2 = complex of ub-AXIN1 (Axn), Smurf(1-748)
  ub-AXIN1 (Axn): with ubiquitinylated lysine at 505
Evidence (PubMed): 20858899
Followed by: step 8

Step 8. Ubiquitinated AXIN is degraded by the proteasome
ub-AXIN:SMURF2 => ubiquitin + Smurf(1-748)
Location: cytosol
Enzyme or catalyst: 26S proteasome, endopeptidase activity
Evidence (PubMed): 20858899

Genes (40): Axn, Prosalpha1, Prosalpha2, Prosalpha3, Prosalpha4, Prosalpha4T1, Prosalpha4T2, Prosalpha5, Prosalpha6, Prosalpha7, Prosbeta1, Prosbeta2, Prosbeta3, Prosbeta4, Prosbeta5, Prosbeta7, Rnf146, RpL40, RpS27A, Rpn1, Rpn11, Rpn12, Rpn13, Rpn2, Rpn3, Rpn5, Rpn6, Rpn7, Rpn8, Rpn9, Rpt1, Rpt2, Rpt3, Rpt4, Rpt5, Rpt6, Smurf, Tnks, Ubi-p5E, Ubi-p63E